Organism: Carnobacterium divergens DSM 20623. Proteins placed by automatic annotation (unreviewed entries).

Sub-pathway: phosphatidylglycerol from CDP-diacylglycerol
Step 1 of 2: CDP-diacylglycerol--glycerol-3-phosphate 1-phosphatidyltransferase (EC 2.7.8.5). Genes: IV74_GL002283 (A0A0R2HP95)
  a CDP-1,2-diacyl-sn-glycerol + sn-glycerol 3-phosphate = a 1,2-diacyl-sn-glycero-3-phospho-(1'-sn-glycero-3'-phosphate) + CMP + H(+) [RHEA:12593]

Pathway: phosphatidylglycerol biosynthesis (phospholipid metabolism) in Carnobacterium divergens DSM 20623.
